4-aminobutanoate degradation in Varanus komodoensis

Class: Amino-acid degradation. Proteins placed by automatic annotation (unreviewed entries).

Member: succinate-semialdehyde dehydrogenase (NAD(+)) (EC 1.2.1.24); succinate-semialdehyde dehydrogenase [NAD(P)(+)] (EC 1.2.1.16). Genes: ALDH5A1 (A0A8D2J7C5)
  succinate semialdehyde + NAD(+) + H2O = succinate + NADH + 2 H(+) [RHEA:13217]
